One subsystem of Pitalicum (Penicillium-GEMs), a genome-scale metabolic model of Penicillium italicum: 3 reactions and 2 genes.
The model file names no subsystems; reactions are grouped by the subsystem or pathway that their identifiers have in BiGG, VMH, KEGG or MetaCyc, so a group may be only a fragment of its pathway.

1. no name _4.1.99.4-RXN
   1-aminocyclopropane-1-carboxylate + H2O => ammonium + 2-oxobutanoate  (CCO-CYTOSOL)
   Genes: KGO76293.1

2. no name ENZRXN-19955
   H+ + (S)-methylmalonyl-CoA <=> propanoyl-CoA + CO2  (CCO-CYTOSOL)
   Genes: KGO77974.1

3. no name METHGLYSYN-ENZRXN
   glycerone phosphate => methylglyoxal + phosphate  (CCO-CYTOSOL)

Genes: KGO76293.1, KGO77974.1

Subsystem: Propanoate metabolism